Photosynthesis > photorespiration > glycolate oxidase
Marchantia polymorpha, MapMan bin assignment (PLAZA 5.0)

Identifier: 1.3.2
Parent bin: Photosynthesis > photorespiration

Genes assigned to this bin (1):
- Mapoly0029s0125
